Organism: Volvox carteri. PlantSEED functional roles with their genes and reactions; genes were assigned by protein similarity to curated Arabidopsis enzymes.

Omega-6 oleate desaturase (EC 1.14.19.-)
  genes: Vocar20011565m
  1-(9Z-octadecenoyl)-2-(9Z,12Z-octadecadienoyl)-sn-glycero-3-phosphocholine <=> 2 H+ + 1,2-(9Z,12Z-octadecadienoyl)-sn-glycero-3-phosphocholine
  1,2-(9Z-octadecenoyl)-sn-glycero-3-phosphocholine <=> 2 H+ + 1-18:2-2-18:1-phosphatidylcholine
  1-Hexadecanoyl-2-(9Z-octadecenoyl)-sn-glycero-3-phosphocholine <=> 2 H+ + 1-16:0-2-18:2-phosphatidylcholine
  1,2-(9Z-octadecenoyl)-sn-glycero-3-phosphocholine <=> 2 H+ + 1-(9Z-octadecenoyl)-2-(9Z,12Z-octadecadienoyl)-sn-glycero-3-phosphocholine
  1-(9Z-octadecenoyl)-2-(9Z,12Z,15Z-octadecatrienoyl)-sn-glycero-3-phosphocholine <=> 2 H+ + 1-(9Z,12Z-octadecadienoyl)-2-(9Z,12Z,15Z-octadecatrienoyl)-sn-glycero-3-phosphocholine
  1-18:3-2-18:1-phosphatidylcholine <=> 2 H+ + 1-18:3-2-18:2-phosphatidylcholine
  1-18:2-2-18:1-phosphatidylcholine <=> 2 H+ + 1,2-(9Z,12Z-octadecadienoyl)-sn-glycero-3-phosphocholine
FAD4-type (trans) fatty acid desaturase (EC 1.14.19.-)
  genes: Vocar20000101m
  1-(9Z,12Z-octadecadienoyl)-2-hexadecanoyl-sn-glycero-3-phospho-(1'-sn-glycerol) <=> 2 H+ + 1-(9Z,12Z-octadecadienoyl)-2-(3E-hexadecenoyl)-sn-glycero-3-phospho-(1'-sn-glycerol)
  1-18:1-2-16:0-phosphatidylglycerol <=> 2 H+ + 1-(9Z-octadecenoyl)-2-(3E-hexadecenoyl)-sn-glycero-3-phospho-(1'-sn-glycerol)
  1-(9Z,12Z,15Z-octadecatrienoyl)-2-hexadecanoyl-sn-glycero-3-phospho-(1'-sn-glycerol) <=> 2 H+ + 1-(9Z,12Z,15Z-octadecatrienoyl)-2-(3E-hexadecenoyl)-sn-glycero-3-phospho-(1'-sn-glycerol)
Omega-6 fatty acid desaturase (EC 1.14.19.-)
  genes: Vocar20014959m, Vocar20011565m
  O2 + Donor-H2 + Oleoyl-groups <=> 2 H2O + Acceptor + Linoleoyl-groups
  1-(9Z-octadecenoyl)-2-(7Z,10Z-hexadecadienoyl)-3-O-beta-D-galactosyl-sn-glycerol <=> 2 H+ + 1-(9Z,12Z-octadecadienoyl)-2-(7Z,10Z-hexadecadienoyl)-3-O-beta-D-galactosyl-sn-glycerol
  1-(9Z,12Z,15Z-octadecatrienoyl)-2-(7Z-hexadecenoyl)-3-O-beta-D-galactosyl-sn-glycerol <=> 2 H+ + 1-(9Z,12Z,15Z-octadecatrienoyl)-2-(7Z,10Z-hexadecadienoyl)-3-O-beta-D-galactosyl-sn-glycerol
  1-(9Z-octadecenoyl)-2-(7Z,10Z,13Z-hexadecatrienoyl)-3-O-beta-D-galactosyl-sn-glycerol <=> 2 H+ + 1-(9Z,12Z-octadecadienoyl)-2-(7Z,10Z,13Z-hexadecatrienoyl)-3-O-beta-D-galactosyl-sn-glycerol
  1-18:1-2-16:0-digalactosyldiacylglycerol <=> 2 H+ + 1-18:2-2-16:0-digalactosyldiacylglycerol
  1-(9Z-octadecenoyl)-2-(7Z-hexadecenoyl)-3-O-beta-D-galactosyl-sn-glycerol, <=> 2 H+ + 1-(9Z,12Z-octadecadienoyl)-2-(7Z-hexadecenoyl)-3-O-beta-D-galactosyl-sn-glycerol
  1-(9Z-octadecenoyl)-2-(7Z-hexadecenoyl)-3-O-beta-D-galactosyl-sn-glycerol, <=> 2 H+ + 1-(9Z-octadecenoyl)-2-(7Z,10Z-hexadecadienoyl)-3-O-beta-D-galactosyl-sn-glycerol
  1-(9Z-octadecenoyl)-2-(3E-hexadecenoyl)-sn-glycero-3-phospho-(1'-sn-glycerol) <=> 2 H+ + 1-(9Z,12Z-octadecadienoyl)-2-(3E-hexadecenoyl)-sn-glycero-3-phospho-(1'-sn-glycerol)
  1-(9Z,12Z-octadecadienoyl)-2-(7Z-hexadecenoyl)-3-O-beta-D-galactosyl-sn-glycerol <=> 2 H+ + 1-(9Z,12Z-octadecadienoyl)-2-(7Z,10Z-hexadecadienoyl)-3-O-beta-D-galactosyl-sn-glycerol
  1-(9Z-octadecenoyl)-2-hexadecanoyl-3-O-beta-D-galactosyl-sn-glycerol <=> 2 H+ + 1-(9Z,12Z-octadecadienoyl)-2-hexadecanoyl-3-O-beta-D-galactosyl-sn-glycerol
  1-18:1-2-16:0-phosphatidylglycerol <=> 2 H+ + 1-(9Z,12Z-octadecadienoyl)-2-hexadecanoyl-sn-glycero-3-phospho-(1'-sn-glycerol)
Omega-3 fatty acid desaturase (EC 1.14.19.-)
  genes: Vocar20009411m
  1,2-(9Z,12Z-octadecadienoyl)-3-O-beta-D-galactosyl-sn-glycerol <=> 2 H+ + 1-(9Z,12Z-octadecadienoyl)-2-(9Z,12Z,15Z-octadecatrienoyl)-3-O-beta-D-galactosyl-sn-glycerol
  1-16:0-2-18:2-digalactosyldiacylglycerol <=> 2 H+ + 1-16:0-2-18:3-digalactosyldiacylglycerol
  1-(9Z,12Z-octadecadienoyl)-2-hexadecanoyl-3-O-beta-D-galactosyl-sn-glycerol <=> 2 H+ + 1-(9Z,12Z,15Z-octadecatrienoyl)-2-hexadecanoyl-3-O-beta-D-galactosyl-sn-glycerol
  1-(9Z,12Z-octadecadienoyl)-2-(7Z,10Z-hexadecadienoyl)-3-O-beta-D-galactosyl-sn-glycerol <=> 2 H+ + 1-(9Z,12Z,15Z-octadecatrienoyl)-2-(7Z,10Z-hexadecadienoyl)-3-O-beta-D-galactosyl-sn-glycerol
  1-(9Z,12Z-octadecadienoyl)-2-(9Z,12Z,15Z-octadecatrienoyl)-3-O-beta-D-galactosyl-sn-glycerol <=> 2 H+ + 1,2-(9Z,12Z,15Z-octadecatrienoyl)-3-O-beta-D-galactosyl-sn-glycerol
  1-18:2-2-16:0-digalactosyldiacylglycerol <=> 2 H+ + 1-18:3-2-16:0-digalactosyldiacylglycerol
  1-(9Z,12Z-octadecenoyl)-2-(9Z,12Z,15Z-octadecatrienoyl)-3-O-[alpha-D-galactosyl-(1->6)-O-beta-D-galactosyl]-sn-glycerol <=> 2 H+ + 1,2-(9Z,12Z,15Z-octadecatrienoyl)-3-O-[alpha-D-galactosyl-(1->6)-O-beta-D-galactosyl]-sn-glycerol
  1,2-(9Z,12Z-octadecadienoyl)-3-O-[alpha-D-galactosyl-(1->6)-O-beta-D-galactosyl]-sn-glycerol <=> 2 H+ + 1-18:3-2-18:2-digalactosyldiacylglycerol
  1-(9Z,12Z-octadecadienoyl)-2-(7Z-hexadecenoyl)-3-O-beta-D-galactosyl-sn-glycerol <=> 2 H+ + 1-(9Z,12Z,15Z-octadecatrienoyl)-2-(7Z-hexadecenoyl)-3-O-beta-D-galactosyl-sn-glycerol
  1,2-(9Z,12Z-octadecadienoyl)-3-O-[alpha-D-galactosyl-(1->6)-O-beta-D-galactosyl]-sn-glycerol <=> 2 H+ + 1-(9Z,12Z-octadecenoyl)-2-(9Z,12Z,15Z-octadecatrienoyl)-3-O-[alpha-D-galactosyl-(1->6)-O-beta-D-galactosyl]-sn-glycerol
  1-(9Z,12Z-octadecadienoyl)-2-(7Z,10Z-hexadecadienoyl)-3-O-beta-D-galactosyl-sn-glycerol <=> 2 H+ + 1-(9Z,12Z-octadecadienoyl)-2-(7Z,10Z,13Z-hexadecatrienoyl)-3-O-beta-D-galactosyl-sn-glycerol
  1-(9Z,12Z-octadecadienoyl)-2-hexadecanoyl-sn-glycero-3-phospho-(1'-sn-glycerol) <=> 2 H+ + 1-(9Z,12Z,15Z-octadecatrienoyl)-2-hexadecanoyl-sn-glycero-3-phospho-(1'-sn-glycerol)
  1-(9Z,12Z,15Z-octadecatrienoyl)-2-(7Z,10Z-hexadecadienoyl)-3-O-beta-D-galactosyl-sn-glycerol <=> 2 H+ + 1-(9Z,12Z,15Z-octadecatrienoyl)-2-(7Z,10Z,13Z-hexadecatrienoyl)-3-O-beta-D-galactosyl-sn-glycerol
  1-(9Z,12Z-octadecadienoyl)-2-(3E-hexadecenoyl)-sn-glycero-3-phospho-(1'-sn-glycerol) <=> 2 H+ + 1-(9Z,12Z,15Z-octadecatrienoyl)-2-(3E-hexadecenoyl)-sn-glycero-3-phospho-(1'-sn-glycerol)
  1,2-(9Z,12Z-octadecadienoyl)-3-O-beta-D-galactosyl-sn-glycerol <=> 2 H+ + 1-18:3-2-18:2-monogalactosyldiacylglycerol
  1-18:3-2-18:2-monogalactosyldiacylglycerol <=> 2 H+ + 1,2-(9Z,12Z,15Z-octadecatrienoyl)-3-O-beta-D-galactosyl-sn-glycerol
  1-(9Z-octadecenoyl)-2-(7Z,10Z-hexadecadienoyl)-3-O-beta-D-galactosyl-sn-glycerol <=> 2 H+ + 1-(9Z-octadecenoyl)-2-(7Z,10Z,13Z-hexadecatrienoyl)-3-O-beta-D-galactosyl-sn-glycerol
  1-18:3-2-18:2-digalactosyldiacylglycerol <=> 2 H+ + 1,2-(9Z,12Z,15Z-octadecatrienoyl)-3-O-[alpha-D-galactosyl-(1->6)-O-beta-D-galactosyl]-sn-glycerol
  1-(9Z,12Z-octadecadienoyl)-2-(7Z,10Z,13Z-hexadecatrienoyl)-3-O-beta-D-galactosyl-sn-glycerol <=> 2 H+ + 1-(9Z,12Z,15Z-octadecatrienoyl)-2-(7Z,10Z,13Z-hexadecatrienoyl)-3-O-beta-D-galactosyl-sn-glycerol

PlantSEED subsystem: Phospholipid desaturation.
Class: Lipids
MetaCyc pathways covered: phospholipid desaturation